# Mycobacterium avium subsp. hominissuis MAH11

Carbohydrate-active enzymes of this genome, by CAZy family (locus or protein name [GenBank protein]).
Taxonomy ID: 439334
Lineage: cellular organisms; Bacteria; Bacillati; Actinomycetota; Actinomycetes; Mycobacteriales; Mycobacteriaceae; Mycobacterium; Mycobacterium avium complex (MAC); Mycobacterium avium
Glycoside Hydrolases (GH) in 40 proteins; GlycosylTransferases (GT) in 56 proteins; Carbohydrate Esterases (CE) in 18 proteins; Carbohydrate-Binding Modules (CBM) in 5 proteins

GH3
  B6K05_022510 [QBC87213.1]
  B6K05_022870 [QBC87280.1]
GH5
  B6K05_009670 [QBC84933.1]
  B6K05_001580 [QBC83526.1]
GH6
  B6K05_001540 [QBC83521.1]
GH13
  B6K05_013670 (TreY) [QBC85643.1]
  B6K05_007225 [QBC84505.1]
  B6K05_023790 (TreS) [QBC87446.1]
  B6K05_011875 [QBC85315.1]
  B6K05_007965 [QBC84637.1]
GH15
  B6K05_008360 [QBC84700.1]
  B6K05_013070 [QBC85533.1]
GH16
  B6K05_011485 [QBC85248.1]
  B6K05_022135 [QBC87148.1]
GH25
  B6K05_023560 [QBC87403.1]
GH38
  B6K05_020415 [QBC86845.1]
GH57
  B6K05_016995 [QBC86225.1]
GH65
  B6K05_019585 [QBC86691.1]
GH76
  B6K05_021795 [QBC87091.1]
GH77
  B6K05_012335 (MalQ) [QBC85402.1]
GH92
  B6K05_020655 [QBC86885.1]
GH172
  B6K05_001735 [QBC83556.1]
GH176
  B6K05_004760 [QBC84076.1]
GH178
  B6K05_011465 [QBC85244.1]
GH183
  B6K05_004810 [QBC87636.1]
  B6K05_001900 [QBC83580.1]
  B6K05_001570 [QBC83524.1]
GHnc
  B6K05_024285 [QBC87954.1]
  B6K05_003155 [QBC83802.1]
  B6K05_011775 [QBC85297.1]
  B6K05_008070 [QBC84651.1]
  B6K05_016710 [QBC87842.1]
  B6K05_006500 [QBC87662.1]
  B6K05_005485 [QBC87647.1]
  B6K05_007720 [QBC84598.1]
  B6K05_011450 [QBC85241.1]
GT1
  B6K05_013905 [QBC85683.1]
  B6K05_015750 [QBC86013.1]
  B6K05_011415 [QBC85235.1]
  B6K05_013920 [QBC85685.1]
  B6K05_005330 (fragment) [QBC84176.1]
  B6K05_015865 [QBC86033.1]
  B6K05_005325 (fragment) [QBC84175.1]
  B6K05_013925 [QBC85686.1]
  B6K05_017560 [QBC86329.1]
GT2
  B6K05_013855 [QBC85679.1]
  B6K05_002380 [QBC83662.1]
  B6K05_001180 [QBC83463.1]
  B6K05_010755 [QBC85117.1]
  B6K05_020880 [QBC86924.1]
  B6K05_018295 [QBC86459.1]
  B6K05_020235 (MftF) [QBC86812.1]
  B6K05_019005 (fragment) [QBC87876.1]
  B6K05_018280 [QBC86456.1]
  B6K05_013890 (fragment) [QBC87791.1]
  B6K05_001320 [QBC83487.1]
GT4
  B6K05_015020 [QBC85880.1]
  B6K05_020785 [QBC86907.1]
  B6K05_009260 [QBC84863.1]
  B6K05_004755 [QBC84075.1]
  B6K05_018190 [QBC86439.1]
  B6K05_018275 [QBC86455.1]
  B6K05_022630 [QBC87236.1]
  B6K05_011455 [QBC85242.1]
  B6K05_006435 (GlgA) [QBC84377.1]
  B6K05_021180 (MshA) [QBC86975.1]
  B6K05_017000 [QBC86226.1]
  B6K05_005300 [QBC84170.1]
  B6K05_005340 [QBC84177.1]
  B6K05_009900 [QBC84979.1]
GT9
  B6K05_018320 [QBC86463.1]
  B6K05_018300 [QBC87866.1]
GT20
  B6K05_003085 [QBC83792.1]
GT28
  B6K05_010045 (MurG) [QBC85006.1]
GT35
  B6K05_007230 [QBC84506.1]
GT39
  B6K05_005245 [QBC84160.1]
GT51
  B6K05_002165 [QBC83628.1]
  B6K05_000555 [QBC83348.1]
GT53
  B6K05_001275 [QBC83479.1]
  B6K05_001250 [QBC83474.1]
  B6K05_001255 [QBC83475.1]
GT81
  B6K05_006415 [QBC84373.1]
GT83
  B6K05_022130 [QBC87147.1]
  B6K05_013310 [QBC85578.1]
GT85
  B6K05_001280 [QBC83480.1]
GT87
  B6K05_009935 [QBC84986.1]
  B6K05_006150 [QBC84325.1]
GT89
  B6K05_001195 [QBC87573.1]
GT119
  B6K05_010040 (FtsW) [QBC85005.1]
  B6K05_000325 [QBC83306.1]
GTnc
  B6K05_005335 [QBC87644.1]
  B6K05_018270 [QBC87865.1]
CE1
  B6K05_001200 [QBC83465.1]
  B6K05_001205 [QBC87574.1]
  B6K05_023775 [QBC87443.1]
  B6K05_011765 [QBC85295.1]
CE4
  B6K05_005765 [QBC84251.1]
CE5
  B6K05_019830 [QBC87889.1]
  B6K05_023965 [QBC87477.1]
  B6K05_012455 [QBC85424.1]
  B6K05_009410 [QBC84887.1]
  B6K05_019260 [QBC87881.1]
  B6K05_001760 [QBC83561.1]
  B6K05_011385 [QBC85229.1]
  B6K05_007880 [QBC87690.1]
  B6K05_011475 [QBC85246.1]
  B6K05_019825 [QBC86735.1]
CE9
  B6K05_019385 (NagA) [QBC86656.1]
CE14
  B6K05_005705 (McA) [QBC84240.1]
  B6K05_006205 (MshB) [QBC84335.1]
CBM2
  B6K05_011240 [QBC85204.1]
CBM48+GH13
  B6K05_007220 (GlgB) [QBC84504.1]
  B6K05_013665 (GlgX) [QBC85642.1]
  B6K05_018365 (GlgX) [QBC86470.1]
  B6K05_013675 (TreZ) [QBC85644.1]